Biotin biosynthesis in Denitrovibrio acetiphilus DSM 12809

Class: Cofactor biosynthesis. Proteins placed by automatic annotation (unreviewed entries).

Sub-pathway: 7,8-diaminononanoate from 8-amino-7-oxononanoate (SAM route)
Step 1 of 1: adenosylmethionine--8-amino-7-oxononanoate transaminase (EC 2.6.1.62). Genes: bioA (Dacet_1109, D4H782)
  (8S)-8-amino-7-oxononanoate + S-adenosyl-L-methionine = S-adenosyl-4-methylsulfanyl-2-oxobutanoate + (7R,8S)-7,8-diammoniononanoate [RHEA:16861]

Sub-pathway: biotin from 7,8-diaminononanoate
Step 1 of 2: dethiobiotin synthase (EC 6.3.3.3). Genes: bioD (Dacet_1108, D4H781)
  (7R,8S)-7,8-diammoniononanoate + CO2 + ATP = (4R,5S)-dethiobiotin + ADP + phosphate + 3 H(+) [RHEA:15805]
Step 2 of 2: biotin synthase (EC 2.8.1.6). Genes: bioB (Dacet_1713, D4H8X8)
  (4R,5S)-dethiobiotin + (sulfur carrier)-SH + 2 reduced [2Fe-2S]-[ferredoxin] + 2 S-adenosyl-L-methionine = (sulfur carrier)-H + biotin + 2 5'-deoxyadenosine + 2 L-methionine + 2 oxidized [2Fe-2S]-[ferredoxin] [RHEA:22060]

Not placed at a step:
Member: 8-amino-7-oxononanoate synthase (EC 2.3.1.47). Genes: Dacet_1112 (D4H785)
  6-carboxyhexanoyl-[ACP] + L-alanine + H(+) = (8S)-8-amino-7-oxononanoate + holo-[ACP] + CO2 [RHEA:42288]
